Organism: Hanseniaspora valbyensis NRRL Y-1626. Proteins placed by automatic annotation (unreviewed entries).

Other members. Genes: HANVADRAFT_50948 (A0A1B7TJU7)

Pathway: protein lipoylation via exogenous pathway (protein modification) in Hanseniaspora valbyensis NRRL Y-1626.
